modelHpoBIGG (hanpo-GEM): Glycerolipid metabolism (part 1 of 3)
Organism: Ogataea polymorpha
327 reactions and 46 genes.

reaction | equation | compartment | EC | gene rule | PMID
aldehyde dehydrogenase (2-methylbutanol, NADP) | 2-methylbutanal + H+ + NADPH -> 2-methylbutanol + NADP(+) | cytoplasm | 1.1.1.-, 1.1.1.2 | Hanpo2_15351 or Hanpo2_15478 or Hanpo2_15480 or Hanpo2_15489 or Hanpo2_15624 or Hanpo2_16382 or Hanpo2_16387 or Hanpo2_16921 or Hanpo2_17038 or Hanpo2_81143 or Hanpo2_81378 or Hanpo2_99946 | 12210903, 12423374
aldehyde dehydrogenase (acetaldehyde, NADP) | acetaldehyde + H2O + NADP(+) -> acetate + 2 H+ + NADPH | cytoplasm | 1.2.1.4 | Hanpo2_16609 or Hanpo2_16656 or Hanpo2_16764 or Hanpo2_50694 or Hanpo2_92047 or Hanpo2_92307 or Hanpo2_94101 | 15256563
aldehyde dehydrogenase (indole-3-acetaldehyde, NADP) | H2O + indol-3-ylacetaldehyde + NADP(+) -> 2 H+ + indole-3-acetate + NADPH | cytoplasm | 1.2.1.4 | Hanpo2_16609 or Hanpo2_16656 or Hanpo2_16764 or Hanpo2_50694 or Hanpo2_92047 or Hanpo2_92307 or Hanpo2_94101 | -
glycerol dehydrogenase (NADP-dependent) | glycerol + NADP(+) -> glycerone + H+ + NADPH | cytoplasm | 1.1.1.156 | Hanpo2_15259 or Hanpo2_15351 or Hanpo2_15489 or Hanpo2_15536 or Hanpo2_15624 or Hanpo2_16387 or Hanpo2_17038 or Hanpo2_17101 or Hanpo2_81143 or Hanpo2_99946 | 11113971
dihydroxyacetone kinase | ATP + glycerone -> ADP + dihydroxyacetone phosphate + H+ | cytoplasm | 2.7.1.28, 2.7.1.29 | Hanpo2_100799 or Hanpo2_50813 | -
aldehyde dehydrogenase (2-phenylethanol, NADP) | H+ + NADPH + phenylacetaldehyde -> 2-phenylethanol + NADP(+) | cytoplasm | 1.1.1.2 | Hanpo2_15478 or Hanpo2_15480 or Hanpo2_16382 or Hanpo2_16921 or Hanpo2_81378 | 11742541, 12423374
aldehyde dehydrogenase (acetylaldehyde, NAD) | acetaldehyde + H2O + NAD -> acetate + 2 H+ + NADH | mitochondrion | 1.2.1.5 | Hanpo2_16609 or Hanpo2_16656 or Hanpo2_16764 or Hanpo2_50694 or Hanpo2_92047 or Hanpo2_92307 or Hanpo2_94101 | 15256563
aldehyde dehydrogenase (acetylaldehyde, NADP) | acetaldehyde + H2O + NADP(+) -> acetate + 2 H+ + NADPH | mitochondrion | 1.2.1.5 | Hanpo2_16609 or Hanpo2_16656 or Hanpo2_16764 or Hanpo2_50694 or Hanpo2_92047 or Hanpo2_92307 or Hanpo2_94101 | 15256563
aldehyde dehydrogenase (indole-3-acetaldehyde, NAD) | H2O + indol-3-ylacetaldehyde + NAD -> 2 H+ + indole-3-acetate + NADH | mitochondrion | 1.2.1.5 | Hanpo2_16609 or Hanpo2_16656 or Hanpo2_16764 or Hanpo2_50694 or Hanpo2_92047 or Hanpo2_92307 or Hanpo2_94101 | -
aldehyde dehydrogenase (indole-3-acetaldehyde, NADP) | H2O + indol-3-ylacetaldehyde + NADP(+) -> 2 H+ + indole-3-acetate + NADPH | mitochondrion | 1.2.1.5 | Hanpo2_16609 or Hanpo2_16656 or Hanpo2_16764 or Hanpo2_50694 or Hanpo2_92047 or Hanpo2_92307 or Hanpo2_94101 | 9675847
aldehyde dehydrogenase (isoamyl alcohol, NADP) | 3-methylbutanal + H+ + NADPH -> isoamylol + NADP(+) | cytoplasm | 1.1.1.2 | Hanpo2_15478 or Hanpo2_15480 or Hanpo2_16382 or Hanpo2_16921 or Hanpo2_81378 | 11742541, 12423374
aldehyde dehydrogenase (isobutyl alcohol, NADP) | H+ + isobutyraldehyde + NADPH -> isobutanol + NADP(+) | cytoplasm | 1.1.1.2 | Hanpo2_15478 or Hanpo2_15480 or Hanpo2_16382 or Hanpo2_16921 or Hanpo2_81378 | 11742541, 12423374
Aminobutyraldehyde dehydrogenase | 4-aminobutanal + H2O + NAD -> gamma-aminobutyrate + 2 H+ + NADH | mitochondrion | 1.2.1.5 | Hanpo2_16609 or Hanpo2_16656 or Hanpo2_16764 or Hanpo2_50694 or Hanpo2_92047 or Hanpo2_92307 or Hanpo2_94101 | -
glycerol-3-phosphate acyltransferase (16:0), ER membrane | palmitoyl-CoA + glycerol 3-phosphate -> CoA + 1-acyl-sn-glycerol 3-phosphate (16:0) | endoplasmic reticulum membrane | 2.3.1.15, 2.3.1.42 | Hanpo2_15991 or Hanpo2_16530 | 22345606
1-acyl-sn-glycerol-3-phosphate acyltransferase (1-16:0, 2-16:1), ER membrane | palmitoleoyl-CoA(4-) + 1-acyl-sn-glycerol 3-phosphate (16:0) -> CoA + phosphatidate (1-16:0, 2-16:1) | endoplasmic reticulum membrane | 2.3.1.23, 2.3.1.51 | Hanpo2_16181 | 22345606
PA phosphatase (1-16:0, 2-16:1), ER membrane | H2O + phosphatidate (1-16:0, 2-16:1) -> phosphate + diglyceride (1-16:0, 2-16:1) | endoplasmic reticulum membrane | 3.1.3.4 | Hanpo2_90368 | 22345606
diacylglycerol acyltransferase (1-16:0, 2-16:1, 3-16:0), ER membrane | palmitoyl-CoA + diglyceride (1-16:0, 2-16:1) -> CoA + triglyceride (1-16:0, 2-16:1, 3-16:0) | endoplasmic reticulum membrane | 2.3.1.20, 2.3.1.22, 2.3.1.26 | Hanpo2_16612 or Hanpo2_74573 | 22345606
diacylglycerol acyltransferase (1-16:0, 2-16:1, 3-16:1), ER membrane | palmitoleoyl-CoA(4-) + diglyceride (1-16:0, 2-16:1) -> CoA + triglyceride (1-16:0, 2-16:1, 3-16:1) | endoplasmic reticulum membrane | 2.3.1.20, 2.3.1.22, 2.3.1.26 | Hanpo2_16612 or Hanpo2_74573 | 22345606
PE (1-16:0, 2-16:1) diacylglycerol (1-16:0, 2-16:1) acyltransferase, ER membrane | diglyceride (1-16:0, 2-16:1) + phosphatidylethanolamine (1-16:0, 2-16:1) <-> triglyceride (1-16:0, 2-16:1, 3-16:1) + 1-acylglycerophosphoethanolamine (16:0) | endoplasmic reticulum membrane | 2.3.1.158 | Hanpo2_86309 | 22345606
PE (1-16:1, 2-16:1) diacylglycerol (1-16:0, 2-16:1) acyltransferase, ER membrane | diglyceride (1-16:0, 2-16:1) + phosphatidylethanolamine (1-16:1, 2-16:1) <-> triglyceride (1-16:0, 2-16:1, 3-16:1) + 1-acylglycerophosphoethanolamine (16:1) | endoplasmic reticulum membrane | 2.3.1.158 | Hanpo2_86309 | 22345606
PE (1-18:0, 2-16:1) diacylglycerol (1-16:0, 2-16:1) acyltransferase, ER membrane | diglyceride (1-16:0, 2-16:1) + phosphatidylethanolamine (1-18:0, 2-16:1) <-> triglyceride (1-16:0, 2-16:1, 3-16:1) + 1-acylglycerophosphoethanolamine (18:0) | endoplasmic reticulum membrane | 2.3.1.158 | Hanpo2_86309 | 22345606
PE (1-18:1, 2-16:1) diacylglycerol (1-16:0, 2-16:1) acyltransferase, ER membrane | diglyceride (1-16:0, 2-16:1) + phosphatidylethanolamine (1-18:1, 2-16:1) <-> triglyceride (1-16:0, 2-16:1, 3-16:1) + 1-acylglycerophosphoethanolamine (18:1) | endoplasmic reticulum membrane | 2.3.1.158 | Hanpo2_86309 | 22345606
PC (1-16:0, 2-16:1) diacylglycerol (1-16:0, 2-16:1) acyltransferase, ER membrane | diglyceride (1-16:0, 2-16:1) + phosphatidylcholine (1-16:0, 2-16:1) <-> triglyceride (1-16:0, 2-16:1, 3-16:1) + 1-acylglycerophosphocholine (16:0) | endoplasmic reticulum membrane | 2.3.1.158 | Hanpo2_86309 | 22345606
PC (1-16:1, 2-16:1) diacylglycerol (1-16:0, 2-16:1) acyltransferase, ER membrane | diglyceride (1-16:0, 2-16:1) + phosphatidylcholine (1-16:1, 2-16:1) <-> triglyceride (1-16:0, 2-16:1, 3-16:1) + 1-acylglycerophosphocholine (16:1) | endoplasmic reticulum membrane | 2.3.1.158 | Hanpo2_86309 | 22345606
PC (1-18:0, 2-16:1) diacylglycerol (1-16:0, 2-16:1) acyltransferase, ER membrane | diglyceride (1-16:0, 2-16:1) + phosphatidylcholine (1-18:0, 2-16:1) <-> triglyceride (1-16:0, 2-16:1, 3-16:1) + 1-acylglycerophosphocholine (18:0) | endoplasmic reticulum membrane | 2.3.1.158 | Hanpo2_86309 | 22345606
PC (1-18:1, 2-16:1) diacylglycerol (1-16:0, 2-16:1) acyltransferase, ER membrane | diglyceride (1-16:0, 2-16:1) + phosphatidylcholine (1-18:1, 2-16:1) <-> triglyceride (1-16:0, 2-16:1, 3-16:1) + 1-acylglycerophosphocholine (18:1) | endoplasmic reticulum membrane | 2.3.1.158 | Hanpo2_86309 | 22345606
PC (1-18:1, 2-18:1) diacylglycerol (1-16:0, 2-16:1) acyltransferase, ER membrane | diglyceride (1-16:0, 2-16:1) + phosphatidylcholine (1-18:1, 2-18:1) <-> triglyceride (1-16:0, 2-16:1, 3-18:1) + 1-acylglycerophosphocholine (18:1) | endoplasmic reticulum membrane | 2.3.1.158 | Hanpo2_86309 | 22345606
PE (1-16:0, 2-18:1) diacylglycerol (1-16:0, 2-16:1) acyltransferase, ER membrane | diglyceride (1-16:0, 2-16:1) + phosphatidylethanolamine (1-16:0, 2-18:1) <-> triglyceride (1-16:0, 2-16:1, 3-18:1) + 1-acylglycerophosphoethanolamine (16:0) | endoplasmic reticulum membrane | 2.3.1.158 | Hanpo2_86309 | 22345606
PE (1-16:1, 2-18:1) diacylglycerol (1-16:0, 2-16:1) acyltransferase, ER membrane | diglyceride (1-16:0, 2-16:1) + phosphatidylethanolamine (1-16:1, 2-18:1) <-> triglyceride (1-16:0, 2-16:1, 3-18:1) + 1-acylglycerophosphoethanolamine (16:1) | endoplasmic reticulum membrane | 2.3.1.158 | Hanpo2_86309 | 22345606
PE (1-18:0, 2-18:1) diacylglycerol (1-16:0, 2-16:1) acyltransferase, ER membrane | diglyceride (1-16:0, 2-16:1) + phosphatidylethanolamine (1-18:0, 2-18:1) <-> triglyceride (1-16:0, 2-16:1, 3-18:1) + 1-acylglycerophosphoethanolamine (18:0) | endoplasmic reticulum membrane | 2.3.1.158 | Hanpo2_86309 | 22345606
PE (1-18:1, 2-18:1) diacylglycerol (1-16:0, 2-16:1) acyltransferase, ER membrane | diglyceride (1-16:0, 2-16:1) + phosphatidylethanolamine (1-18:1, 2-18:1) <-> triglyceride (1-16:0, 2-16:1, 3-18:1) + 1-acylglycerophosphoethanolamine (18:1) | endoplasmic reticulum membrane | 2.3.1.158 | Hanpo2_86309 | 22345606
PC (1-16:0, 2-18:1) diacylglycerol (1-16:0, 2-16:1) acyltransferase, ER membrane | diglyceride (1-16:0, 2-16:1) + phosphatidylcholine (1-16:0, 2-18:1) <-> triglyceride (1-16:0, 2-16:1, 3-18:1) + 1-acylglycerophosphocholine (16:0) | endoplasmic reticulum membrane | 2.3.1.158 | Hanpo2_86309 | 22345606
PC (1-16:1, 2-18:1) diacylglycerol (1-16:0, 2-16:1) acyltransferase, ER membrane | diglyceride (1-16:0, 2-16:1) + phosphatidylcholine (1-16:1, 2-18:1) <-> triglyceride (1-16:0, 2-16:1, 3-18:1) + 1-acylglycerophosphocholine (16:1) | endoplasmic reticulum membrane | 2.3.1.158 | Hanpo2_86309 | 22345606
PC (1-18:0, 2-18:1) diacylglycerol (1-16:0, 2-16:1) acyltransferase, ER membrane | diglyceride (1-16:0, 2-16:1) + phosphatidylcholine (1-18:0, 2-18:1) <-> triglyceride (1-16:0, 2-16:1, 3-18:1) + 1-acylglycerophosphocholine (18:0) | endoplasmic reticulum membrane | 2.3.1.158 | Hanpo2_86309 | 22345606
PC (1-18:0, 2-16:1) diacylglycerol (1-16:1, 2-16:1) acyltransferase, ER membrane | diglyceride (1-16:1, 2-16:1) + phosphatidylcholine (1-18:0, 2-16:1) <-> triglyceride (1-16:1, 2-16:1, 3-16:1) + 1-acylglycerophosphocholine (18:0) | endoplasmic reticulum membrane | 2.3.1.158 | Hanpo2_86309 | 22345606
PE (1-16:0, 2-16:1) diacylglycerol (1-16:1, 2-16:1) acyltransferase, ER membrane | diglyceride (1-16:1, 2-16:1) + phosphatidylethanolamine (1-16:0, 2-16:1) <-> triglyceride (1-16:1, 2-16:1, 3-16:1) + 1-acylglycerophosphoethanolamine (16:0) | endoplasmic reticulum membrane | 2.3.1.158 | Hanpo2_86309 | 22345606
PE (1-16:1, 2-16:1) diacylglycerol (1-16:1, 2-16:1) acyltransferase, ER membrane | diglyceride (1-16:1, 2-16:1) + phosphatidylethanolamine (1-16:1, 2-16:1) <-> triglyceride (1-16:1, 2-16:1, 3-16:1) + 1-acylglycerophosphoethanolamine (16:1) | endoplasmic reticulum membrane | 2.3.1.158 | Hanpo2_86309 | 22345606
PE (1-18:0, 2-16:1) diacylglycerol (1-16:1, 2-16:1) acyltransferase, ER membrane | diglyceride (1-16:1, 2-16:1) + phosphatidylethanolamine (1-18:0, 2-16:1) <-> triglyceride (1-16:1, 2-16:1, 3-16:1) + 1-acylglycerophosphoethanolamine (18:0) | endoplasmic reticulum membrane | 2.3.1.158 | Hanpo2_86309 | 22345606
PE (1-18:1, 2-16:1) diacylglycerol (1-16:1, 2-16:1) acyltransferase, ER membrane | diglyceride (1-16:1, 2-16:1) + phosphatidylethanolamine (1-18:1, 2-16:1) <-> triglyceride (1-16:1, 2-16:1, 3-16:1) + 1-acylglycerophosphoethanolamine (18:1) | endoplasmic reticulum membrane | 2.3.1.158 | Hanpo2_86309 | 22345606
PC (1-16:0, 2-16:1) diacylglycerol (1-16:1, 2-16:1) acyltransferase, ER membrane | diglyceride (1-16:1, 2-16:1) + phosphatidylcholine (1-16:0, 2-16:1) <-> triglyceride (1-16:1, 2-16:1, 3-16:1) + 1-acylglycerophosphocholine (16:0) | endoplasmic reticulum membrane | 2.3.1.158 | Hanpo2_86309 | 22345606
PC (1-16:1, 2-16:1) diacylglycerol (1-16:1, 2-16:1) acyltransferase, ER membrane | diglyceride (1-16:1, 2-16:1) + phosphatidylcholine (1-16:1, 2-16:1) <-> triglyceride (1-16:1, 2-16:1, 3-16:1) + 1-acylglycerophosphocholine (16:1) | endoplasmic reticulum membrane | 2.3.1.158 | Hanpo2_86309 | 22345606
PC (1-18:1, 2-16:1) diacylglycerol (1-16:1, 2-16:1) acyltransferase, ER membrane | diglyceride (1-16:1, 2-16:1) + phosphatidylcholine (1-18:1, 2-16:1) <-> triglyceride (1-16:1, 2-16:1, 3-16:1) + 1-acylglycerophosphocholine (18:1) | endoplasmic reticulum membrane | 2.3.1.158 | Hanpo2_86309 | 22345606
PC (1-18:1, 2-18:1) diacylglycerol (1-16:1, 2-16:1) acyltransferase, ER membrane | diglyceride (1-16:1, 2-16:1) + phosphatidylcholine (1-18:1, 2-18:1) <-> triglyceride (1-16:1, 2-16:1, 3-18:1) + 1-acylglycerophosphocholine (18:1) | endoplasmic reticulum membrane | 2.3.1.158 | Hanpo2_86309 | 22345606
PE (1-16:0, 2-18:1) diacylglycerol (1-16:1, 2-16:1) acyltransferase, ER membrane | diglyceride (1-16:1, 2-16:1) + phosphatidylethanolamine (1-16:0, 2-18:1) <-> triglyceride (1-16:1, 2-16:1, 3-18:1) + 1-acylglycerophosphoethanolamine (16:0) | endoplasmic reticulum membrane | 2.3.1.158 | Hanpo2_86309 | 22345606
PE (1-16:1, 2-18:1) diacylglycerol (1-16:1, 2-16:1) acyltransferase, ER membrane | diglyceride (1-16:1, 2-16:1) + phosphatidylethanolamine (1-16:1, 2-18:1) <-> triglyceride (1-16:1, 2-16:1, 3-18:1) + 1-acylglycerophosphoethanolamine (16:1) | endoplasmic reticulum membrane | 2.3.1.158 | Hanpo2_86309 | 22345606
PE (1-18:0, 2-18:1) diacylglycerol (1-16:1, 2-16:1) acyltransferase, ER membrane | diglyceride (1-16:1, 2-16:1) + phosphatidylethanolamine (1-18:0, 2-18:1) <-> triglyceride (1-16:1, 2-16:1, 3-18:1) + 1-acylglycerophosphoethanolamine (18:0) | endoplasmic reticulum membrane | 2.3.1.158 | Hanpo2_86309 | 22345606
PE (1-18:1, 2-18:1) diacylglycerol (1-16:1, 2-16:1) acyltransferase, ER membrane | diglyceride (1-16:1, 2-16:1) + phosphatidylethanolamine (1-18:1, 2-18:1) <-> triglyceride (1-16:1, 2-16:1, 3-18:1) + 1-acylglycerophosphoethanolamine (18:1) | endoplasmic reticulum membrane | 2.3.1.158 | Hanpo2_86309 | 22345606
PC (1-16:0, 2-18:1) diacylglycerol (1-16:1, 2-16:1) acyltransferase, ER membrane | diglyceride (1-16:1, 2-16:1) + phosphatidylcholine (1-16:0, 2-18:1) <-> triglyceride (1-16:1, 2-16:1, 3-18:1) + 1-acylglycerophosphocholine (16:0) | endoplasmic reticulum membrane | 2.3.1.158 | Hanpo2_86309 | 22345606
PC (1-16:1, 2-18:1) diacylglycerol (1-16:1, 2-16:1) acyltransferase, ER membrane | diglyceride (1-16:1, 2-16:1) + phosphatidylcholine (1-16:1, 2-18:1) <-> triglyceride (1-16:1, 2-16:1, 3-18:1) + 1-acylglycerophosphocholine (16:1) | endoplasmic reticulum membrane | 2.3.1.158 | Hanpo2_86309 | 22345606
PC (1-18:0, 2-18:1) diacylglycerol (1-16:1, 2-16:1) acyltransferase, ER membrane | diglyceride (1-16:1, 2-16:1) + phosphatidylcholine (1-18:0, 2-18:1) <-> triglyceride (1-16:1, 2-16:1, 3-18:1) + 1-acylglycerophosphocholine (18:0) | endoplasmic reticulum membrane | 2.3.1.158 | Hanpo2_86309 | 22345606
PC (1-18:0, 2-16:1) diacylglycerol (1-18:0, 2-16:1) acyltransferase, ER membrane | diglyceride (1-18:0, 2-16:1) + phosphatidylcholine (1-18:0, 2-16:1) <-> triglyceride (1-18:0, 2-16:1, 3-16:1) + 1-acylglycerophosphocholine (18:0) | endoplasmic reticulum membrane | 2.3.1.158 | Hanpo2_86309 | 22345606
PE (1-16:0, 2-16:1) diacylglycerol (1-18:0, 2-16:1) acyltransferase, ER membrane | diglyceride (1-18:0, 2-16:1) + phosphatidylethanolamine (1-16:0, 2-16:1) <-> triglyceride (1-18:0, 2-16:1, 3-16:1) + 1-acylglycerophosphoethanolamine (16:0) | endoplasmic reticulum membrane | 2.3.1.158 | Hanpo2_86309 | 22345606
PE (1-16:1, 2-16:1) diacylglycerol (1-18:0, 2-16:1) acyltransferase, ER membrane | diglyceride (1-18:0, 2-16:1) + phosphatidylethanolamine (1-16:1, 2-16:1) <-> triglyceride (1-18:0, 2-16:1, 3-16:1) + 1-acylglycerophosphoethanolamine (16:1) | endoplasmic reticulum membrane | 2.3.1.158 | Hanpo2_86309 | 22345606
PE (1-18:0, 2-16:1) diacylglycerol (1-18:0, 2-16:1) acyltransferase, ER membrane | diglyceride (1-18:0, 2-16:1) + phosphatidylethanolamine (1-18:0, 2-16:1) <-> triglyceride (1-18:0, 2-16:1, 3-16:1) + 1-acylglycerophosphoethanolamine (18:0) | endoplasmic reticulum membrane | 2.3.1.158 | Hanpo2_86309 | 22345606
PE (1-18:1, 2-16:1) diacylglycerol (1-18:0, 2-16:1) acyltransferase, ER membrane | diglyceride (1-18:0, 2-16:1) + phosphatidylethanolamine (1-18:1, 2-16:1) <-> triglyceride (1-18:0, 2-16:1, 3-16:1) + 1-acylglycerophosphoethanolamine (18:1) | endoplasmic reticulum membrane | 2.3.1.158 | Hanpo2_86309 | 22345606
PC (1-16:0, 2-16:1) diacylglycerol (1-18:0, 2-16:1) acyltransferase, ER membrane | diglyceride (1-18:0, 2-16:1) + phosphatidylcholine (1-16:0, 2-16:1) <-> triglyceride (1-18:0, 2-16:1, 3-16:1) + 1-acylglycerophosphocholine (16:0) | endoplasmic reticulum membrane | 2.3.1.158 | Hanpo2_86309 | 22345606
PC (1-16:1, 2-16:1) diacylglycerol (1-18:0, 2-16:1) acyltransferase, ER membrane | diglyceride (1-18:0, 2-16:1) + phosphatidylcholine (1-16:1, 2-16:1) <-> triglyceride (1-18:0, 2-16:1, 3-16:1) + 1-acylglycerophosphocholine (16:1) | endoplasmic reticulum membrane | 2.3.1.158 | Hanpo2_86309 | 22345606
PC (1-18:1, 2-16:1) diacylglycerol (1-18:0, 2-16:1) acyltransferase, ER membrane | diglyceride (1-18:0, 2-16:1) + phosphatidylcholine (1-18:1, 2-16:1) <-> triglyceride (1-18:0, 2-16:1, 3-16:1) + 1-acylglycerophosphocholine (18:1) | endoplasmic reticulum membrane | 2.3.1.158 | Hanpo2_86309 | 22345606
PC (1-18:1, 2-18:1) diacylglycerol (1-18:0, 2-16:1) acyltransferase, ER membrane | diglyceride (1-18:0, 2-16:1) + phosphatidylcholine (1-18:1, 2-18:1) <-> triglyceride (1-18:0, 2-16:1, 3-18:1) + 1-acylglycerophosphocholine (18:1) | endoplasmic reticulum membrane | 2.3.1.158 | Hanpo2_86309 | 22345606
PE (1-16:0, 2-18:1) diacylglycerol (1-18:0, 2-16:1) acyltransferase, ER membrane | diglyceride (1-18:0, 2-16:1) + phosphatidylethanolamine (1-16:0, 2-18:1) <-> triglyceride (1-18:0, 2-16:1, 3-18:1) + 1-acylglycerophosphoethanolamine (16:0) | endoplasmic reticulum membrane | 2.3.1.158 | Hanpo2_86309 | 22345606
PE (1-16:1, 2-18:1) diacylglycerol (1-18:0, 2-16:1) acyltransferase, ER membrane | diglyceride (1-18:0, 2-16:1) + phosphatidylethanolamine (1-16:1, 2-18:1) <-> triglyceride (1-18:0, 2-16:1, 3-18:1) + 1-acylglycerophosphoethanolamine (16:1) | endoplasmic reticulum membrane | 2.3.1.158 | Hanpo2_86309 | 22345606
PE (1-18:0, 2-18:1) diacylglycerol (1-18:0, 2-16:1) acyltransferase, ER membrane | diglyceride (1-18:0, 2-16:1) + phosphatidylethanolamine (1-18:0, 2-18:1) <-> triglyceride (1-18:0, 2-16:1, 3-18:1) + 1-acylglycerophosphoethanolamine (18:0) | endoplasmic reticulum membrane | 2.3.1.158 | Hanpo2_86309 | 22345606
PE (1-18:1, 2-18:1) diacylglycerol (1-18:0, 2-16:1) acyltransferase, ER membrane | diglyceride (1-18:0, 2-16:1) + phosphatidylethanolamine (1-18:1, 2-18:1) <-> triglyceride (1-18:0, 2-16:1, 3-18:1) + 1-acylglycerophosphoethanolamine (18:1) | endoplasmic reticulum membrane | 2.3.1.158 | Hanpo2_86309 | 22345606
PC (1-16:0, 2-18:1) diacylglycerol (1-18:0, 2-16:1) acyltransferase, ER membrane | diglyceride (1-18:0, 2-16:1) + phosphatidylcholine (1-16:0, 2-18:1) <-> triglyceride (1-18:0, 2-16:1, 3-18:1) + 1-acylglycerophosphocholine (16:0) | endoplasmic reticulum membrane | 2.3.1.158 | Hanpo2_86309 | 22345606
PC (1-16:1, 2-18:1) diacylglycerol (1-18:0, 2-16:1) acyltransferase, ER membrane | diglyceride (1-18:0, 2-16:1) + phosphatidylcholine (1-16:1, 2-18:1) <-> triglyceride (1-18:0, 2-16:1, 3-18:1) + 1-acylglycerophosphocholine (16:1) | endoplasmic reticulum membrane | 2.3.1.158 | Hanpo2_86309 | 22345606
PC (1-18:0, 2-18:1) diacylglycerol (1-18:0, 2-16:1) acyltransferase, ER membrane | diglyceride (1-18:0, 2-16:1) + phosphatidylcholine (1-18:0, 2-18:1) <-> triglyceride (1-18:0, 2-16:1, 3-18:1) + 1-acylglycerophosphocholine (18:0) | endoplasmic reticulum membrane | 2.3.1.158 | Hanpo2_86309 | 22345606
PC (1-18:0, 2-16:1) diacylglycerol (1-18:1, 2-16:1) acyltransferase, ER membrane | diglyceride (1-18:1, 2-16:1) + phosphatidylcholine (1-18:0, 2-16:1) <-> triglyceride (1-18:1, 2-16:1, 3-16:1) + 1-acylglycerophosphocholine (18:0) | endoplasmic reticulum membrane | 2.3.1.158 | Hanpo2_86309 | 22345606
PE (1-16:0, 2-16:1) diacylglycerol (1-18:1, 2-16:1) acyltransferase, ER membrane | diglyceride (1-18:1, 2-16:1) + phosphatidylethanolamine (1-16:0, 2-16:1) <-> triglyceride (1-18:1, 2-16:1, 3-16:1) + 1-acylglycerophosphoethanolamine (16:0) | endoplasmic reticulum membrane | 2.3.1.158 | Hanpo2_86309 | 22345606
PE (1-16:1, 2-16:1) diacylglycerol (1-18:1, 2-16:1) acyltransferase, ER membrane | diglyceride (1-18:1, 2-16:1) + phosphatidylethanolamine (1-16:1, 2-16:1) <-> triglyceride (1-18:1, 2-16:1, 3-16:1) + 1-acylglycerophosphoethanolamine (16:1) | endoplasmic reticulum membrane | 2.3.1.158 | Hanpo2_86309 | 22345606
PE (1-18:0, 2-16:1) diacylglycerol (1-18:1, 2-16:1) acyltransferase, ER membrane | diglyceride (1-18:1, 2-16:1) + phosphatidylethanolamine (1-18:0, 2-16:1) <-> triglyceride (1-18:1, 2-16:1, 3-16:1) + 1-acylglycerophosphoethanolamine (18:0) | endoplasmic reticulum membrane | 2.3.1.158 | Hanpo2_86309 | 22345606
PE (1-18:1, 2-16:1) diacylglycerol (1-18:1, 2-16:1) acyltransferase, ER membrane | diglyceride (1-18:1, 2-16:1) + phosphatidylethanolamine (1-18:1, 2-16:1) <-> triglyceride (1-18:1, 2-16:1, 3-16:1) + 1-acylglycerophosphoethanolamine (18:1) | endoplasmic reticulum membrane | 2.3.1.158 | Hanpo2_86309 | 22345606
PC (1-16:0, 2-16:1) diacylglycerol (1-18:1, 2-16:1) acyltransferase, ER membrane | diglyceride (1-18:1, 2-16:1) + phosphatidylcholine (1-16:0, 2-16:1) <-> triglyceride (1-18:1, 2-16:1, 3-16:1) + 1-acylglycerophosphocholine (16:0) | endoplasmic reticulum membrane | 2.3.1.158 | Hanpo2_86309 | 22345606
PC (1-16:1, 2-16:1) diacylglycerol (1-18:1, 2-16:1) acyltransferase, ER membrane | diglyceride (1-18:1, 2-16:1) + phosphatidylcholine (1-16:1, 2-16:1) <-> triglyceride (1-18:1, 2-16:1, 3-16:1) + 1-acylglycerophosphocholine (16:1) | endoplasmic reticulum membrane | 2.3.1.158 | Hanpo2_86309 | 22345606
PC (1-18:1, 2-16:1) diacylglycerol (1-18:1, 2-16:1) acyltransferase, ER membrane | diglyceride (1-18:1, 2-16:1) + phosphatidylcholine (1-18:1, 2-16:1) <-> triglyceride (1-18:1, 2-16:1, 3-16:1) + 1-acylglycerophosphocholine (18:1) | endoplasmic reticulum membrane | 2.3.1.158 | Hanpo2_86309 | 22345606
PC (1-18:1, 2-18:1) diacylglycerol (1-18:1, 2-16:1) acyltransferase, ER membrane | diglyceride (1-18:1, 2-16:1) + phosphatidylcholine (1-18:1, 2-18:1) <-> triglyceride (1-18:1, 2-16:1, 3-18:1) + 1-acylglycerophosphocholine (18:1) | endoplasmic reticulum membrane | 2.3.1.158 | Hanpo2_86309 | 22345606
PE (1-16:0, 2-18:1) diacylglycerol (1-18:1, 2-16:1) acyltransferase, ER membrane | diglyceride (1-18:1, 2-16:1) + phosphatidylethanolamine (1-16:0, 2-18:1) <-> triglyceride (1-18:1, 2-16:1, 3-18:1) + 1-acylglycerophosphoethanolamine (16:0) | endoplasmic reticulum membrane | 2.3.1.158 | Hanpo2_86309 | 22345606
PE (1-16:1, 2-18:1) diacylglycerol (1-18:1, 2-16:1) acyltransferase, ER membrane | diglyceride (1-18:1, 2-16:1) + phosphatidylethanolamine (1-16:1, 2-18:1) <-> triglyceride (1-18:1, 2-16:1, 3-18:1) + 1-acylglycerophosphoethanolamine (16:1) | endoplasmic reticulum membrane | 2.3.1.158 | Hanpo2_86309 | 22345606
PE (1-18:0, 2-18:1) diacylglycerol (1-18:1, 2-16:1) acyltransferase, ER membrane | diglyceride (1-18:1, 2-16:1) + phosphatidylethanolamine (1-18:0, 2-18:1) <-> triglyceride (1-18:1, 2-16:1, 3-18:1) + 1-acylglycerophosphoethanolamine (18:0) | endoplasmic reticulum membrane | 2.3.1.158 | Hanpo2_86309 | 22345606
PE (1-18:1, 2-18:1) diacylglycerol (1-18:1, 2-16:1) acyltransferase, ER membrane | diglyceride (1-18:1, 2-16:1) + phosphatidylethanolamine (1-18:1, 2-18:1) <-> triglyceride (1-18:1, 2-16:1, 3-18:1) + 1-acylglycerophosphoethanolamine (18:1) | endoplasmic reticulum membrane | 2.3.1.158 | Hanpo2_86309 | 22345606
PC (1-16:0, 2-18:1) diacylglycerol (1-18:1, 2-16:1) acyltransferase, ER membrane | diglyceride (1-18:1, 2-16:1) + phosphatidylcholine (1-16:0, 2-18:1) <-> triglyceride (1-18:1, 2-16:1, 3-18:1) + 1-acylglycerophosphocholine (16:0) | endoplasmic reticulum membrane | 2.3.1.158 | Hanpo2_86309 | 22345606
PC (1-16:1, 2-18:1) diacylglycerol (1-18:1, 2-16:1) acyltransferase, ER membrane | diglyceride (1-18:1, 2-16:1) + phosphatidylcholine (1-16:1, 2-18:1) <-> triglyceride (1-18:1, 2-16:1, 3-18:1) + 1-acylglycerophosphocholine (16:1) | endoplasmic reticulum membrane | 2.3.1.158 | Hanpo2_86309 | 22345606
PC (1-18:0, 2-18:1) diacylglycerol (1-18:1, 2-16:1) acyltransferase, ER membrane | diglyceride (1-18:1, 2-16:1) + phosphatidylcholine (1-18:0, 2-18:1) <-> triglyceride (1-18:1, 2-16:1, 3-18:1) + 1-acylglycerophosphocholine (18:0) | endoplasmic reticulum membrane | 2.3.1.158 | Hanpo2_86309 | 22345606
PC (1-18:0, 2-16:1) diacylglycerol (1-16:0, 2-18:1) acyltransferase, ER membrane | diglyceride (1-16:0, 2-18:1) + phosphatidylcholine (1-18:0, 2-16:1) <-> triglyceride (1-16:0, 2-18:1, 3-16:1) + 1-acylglycerophosphocholine (18:0) | endoplasmic reticulum membrane | 2.3.1.158 | Hanpo2_86309 | 22345606
PE (1-16:0, 2-16:1) diacylglycerol (1-16:0, 2-18:1) acyltransferase, ER membrane | diglyceride (1-16:0, 2-18:1) + phosphatidylethanolamine (1-16:0, 2-16:1) <-> triglyceride (1-16:0, 2-18:1, 3-16:1) + 1-acylglycerophosphoethanolamine (16:0) | endoplasmic reticulum membrane | 2.3.1.158 | Hanpo2_86309 | 22345606
PE (1-16:1, 2-16:1) diacylglycerol (1-16:0, 2-18:1) acyltransferase, ER membrane | diglyceride (1-16:0, 2-18:1) + phosphatidylethanolamine (1-16:1, 2-16:1) <-> triglyceride (1-16:0, 2-18:1, 3-16:1) + 1-acylglycerophosphoethanolamine (16:1) | endoplasmic reticulum membrane | 2.3.1.158 | Hanpo2_86309 | 22345606
PE (1-18:0, 2-16:1) diacylglycerol (1-16:0, 2-18:1) acyltransferase, ER membrane | diglyceride (1-16:0, 2-18:1) + phosphatidylethanolamine (1-18:0, 2-16:1) <-> triglyceride (1-16:0, 2-18:1, 3-16:1) + 1-acylglycerophosphoethanolamine (18:0) | endoplasmic reticulum membrane | 2.3.1.158 | Hanpo2_86309 | 22345606
PE (1-18:1, 2-16:1) diacylglycerol (1-16:0, 2-18:1) acyltransferase, ER membrane | diglyceride (1-16:0, 2-18:1) + phosphatidylethanolamine (1-18:1, 2-16:1) <-> triglyceride (1-16:0, 2-18:1, 3-16:1) + 1-acylglycerophosphoethanolamine (18:1) | endoplasmic reticulum membrane | 2.3.1.158 | Hanpo2_86309 | 22345606
PC (1-16:0, 2-16:1) diacylglycerol (1-16:0, 2-18:1) acyltransferase, ER membrane | diglyceride (1-16:0, 2-18:1) + phosphatidylcholine (1-16:0, 2-16:1) <-> triglyceride (1-16:0, 2-18:1, 3-16:1) + 1-acylglycerophosphocholine (16:0) | endoplasmic reticulum membrane | 2.3.1.158 | Hanpo2_86309 | 22345606
PC (1-16:1, 2-16:1) diacylglycerol (1-16:0, 2-18:1) acyltransferase, ER membrane | diglyceride (1-16:0, 2-18:1) + phosphatidylcholine (1-16:1, 2-16:1) <-> triglyceride (1-16:0, 2-18:1, 3-16:1) + 1-acylglycerophosphocholine (16:1) | endoplasmic reticulum membrane | 2.3.1.158 | Hanpo2_86309 | 22345606
PC (1-18:1, 2-16:1) diacylglycerol (1-16:0, 2-18:1) acyltransferase, ER membrane | diglyceride (1-16:0, 2-18:1) + phosphatidylcholine (1-18:1, 2-16:1) <-> triglyceride (1-16:0, 2-18:1, 3-16:1) + 1-acylglycerophosphocholine (18:1) | endoplasmic reticulum membrane | 2.3.1.158 | Hanpo2_86309 | 22345606
PC (1-18:1, 2-18:1) diacylglycerol (1-16:0, 2-18:1) acyltransferase, ER membrane | diglyceride (1-16:0, 2-18:1) + phosphatidylcholine (1-18:1, 2-18:1) <-> triglyceride (1-16:0, 2-18:1, 3-18:1) + 1-acylglycerophosphocholine (18:1) | endoplasmic reticulum membrane | 2.3.1.158 | Hanpo2_86309 | 22345606
PE (1-16:0, 2-18:1) diacylglycerol (1-16:0, 2-18:1) acyltransferase, ER membrane | diglyceride (1-16:0, 2-18:1) + phosphatidylethanolamine (1-16:0, 2-18:1) <-> triglyceride (1-16:0, 2-18:1, 3-18:1) + 1-acylglycerophosphoethanolamine (16:0) | endoplasmic reticulum membrane | 2.3.1.158 | Hanpo2_86309 | 22345606
PE (1-16:1, 2-18:1) diacylglycerol (1-16:0, 2-18:1) acyltransferase, ER membrane | diglyceride (1-16:0, 2-18:1) + phosphatidylethanolamine (1-16:1, 2-18:1) <-> triglyceride (1-16:0, 2-18:1, 3-18:1) + 1-acylglycerophosphoethanolamine (16:1) | endoplasmic reticulum membrane | 2.3.1.158 | Hanpo2_86309 | 22345606
PE (1-18:0, 2-18:1) diacylglycerol (1-16:0, 2-18:1) acyltransferase, ER membrane | diglyceride (1-16:0, 2-18:1) + phosphatidylethanolamine (1-18:0, 2-18:1) <-> triglyceride (1-16:0, 2-18:1, 3-18:1) + 1-acylglycerophosphoethanolamine (18:0) | endoplasmic reticulum membrane | 2.3.1.158 | Hanpo2_86309 | 22345606
PE (1-18:1, 2-18:1) diacylglycerol (1-16:0, 2-18:1) acyltransferase, ER membrane | diglyceride (1-16:0, 2-18:1) + phosphatidylethanolamine (1-18:1, 2-18:1) <-> triglyceride (1-16:0, 2-18:1, 3-18:1) + 1-acylglycerophosphoethanolamine (18:1) | endoplasmic reticulum membrane | 2.3.1.158 | Hanpo2_86309 | 22345606
PC (1-16:0, 2-18:1) diacylglycerol (1-16:0, 2-18:1) acyltransferase, ER membrane | diglyceride (1-16:0, 2-18:1) + phosphatidylcholine (1-16:0, 2-18:1) <-> triglyceride (1-16:0, 2-18:1, 3-18:1) + 1-acylglycerophosphocholine (16:0) | endoplasmic reticulum membrane | 2.3.1.158 | Hanpo2_86309 | 22345606
PC (1-16:1, 2-18:1) diacylglycerol (1-16:0, 2-18:1) acyltransferase, ER membrane | diglyceride (1-16:0, 2-18:1) + phosphatidylcholine (1-16:1, 2-18:1) <-> triglyceride (1-16:0, 2-18:1, 3-18:1) + 1-acylglycerophosphocholine (16:1) | endoplasmic reticulum membrane | 2.3.1.158 | Hanpo2_86309 | 22345606